Nitrotoluene degradation - Amycolatopsis japonica
KEGG pathway aja00633
Organism: Amycolatopsis japonica (Prokaryotes > Bacteria > Actinomycetota > Amycolatopsis)
Projected from a reference pathway through KEGG orthologs, so not all of it need apply to this organism.
Class: Metabolism > Xenobiotics biodegradation and metabolism

Reactions:
- Trinitrotoluene => 4-Hydroxylamino-2,6-dinitrotoluene. Trinitrotoluene + 2 NADPH + 2 H+ <=> 4-Hydroxylamino-2,6-dinitrotoluene + 2 NADP+ + H2O (R08014, EC 1.-.-.-). Catalysed by N-ethylmaleimide reductase: AJAP_04385.
- Trinitrotoluene => 4-Hydroxylamino-2,6-dinitrotoluene. Trinitrotoluene + 2 NADH + 2 H+ <=> 4-Hydroxylamino-2,6-dinitrotoluene + 2 NAD+ + H2O (R08017, EC 1.-.-.-). Catalysed by N-ethylmaleimide reductase: AJAP_04385.
- Trinitrotoluene => 2-Hydroxylamino-4,6-dinitrotoluene. Trinitrotoluene + 2 NADH + 2 H+ <=> 2-Hydroxylamino-4,6-dinitrotoluene + 2 NAD+ + H2O (R08042, EC 1.-.-.-). Catalysed by N-ethylmaleimide reductase: AJAP_04385.
